Hydrolases: acting on ester bonds (EC 3.1) in the metabolic network bigg_iLJ478 of Thermotoga maritima (strain ATCC 43589 / DSM 3109 / JCM 10099 / NBRC 100826 / MSB8)

- Histidinol-phosphatase (HISTP): L-histidinol phosphate + H2O => L-histidinol + phosphate [cytoplasm]. Genes: TM_0804. EC 3.1.3.15
- 5'-nucleotidase (dUMP) (NTD1): dUMP + H2O => 2'-deoxyuridine + phosphate [cytoplasm]. Genes: TM_1662. EC 3.1.3.5
- 5'-nucleotidase (dCMP) (NTD3): dCMP + H2O => 2'-deoxycytidine + phosphate [cytoplasm]. Genes: TM_1662. EC 3.1.3.5
- 5'-nucleotidase (dTMP) (NTD5): dTMP + H2O => thymidine + phosphate [cytoplasm]. Genes: TM_1662. EC 3.1.3.5
- 5'-nucleotidase (dAMP) (NTD6): dAMP + H2O => 2'-deoxyadenosine + phosphate [cytoplasm]. Genes: TM_1662. EC 3.1.3.5
- Glycerophosphodiester phosphodiesterase (Glycerophosphoethanolamine) (GPDDA2): glycerophosphatidylethanolamine + H2O => sn-glycerol 3-phosphate + H(+) + ethanolamine [cytoplasm]. Genes: TM_1621. EC 3.1.4.46
- 5'-nucleotidase (dGMP) (NTD8): dGMP + H2O => 2'-deoxyguanosine + phosphate [cytoplasm]. Genes: TM_1662. EC 3.1.3.5
- Alkaline phosphatase Dihydroneopterin (AKP1): 7,8-dihydroneopterin 3'-triphosphate + 3 H2O => a 7,8-dihydroneopterin + 2 H(+) + 3 phosphate [cytoplasm]. Genes: TM_0156. EC 3.1.3.1
- 5'-nucleotidase (GMP) (NTD9): GMP + H2O => guanosine + phosphate [cytoplasm]. Genes: TM_1878 or TM_1662. EC 3.1.3.5
- Nicotinamide ribonucleotide phosphohydrolase (NMNHYD): beta-nicotinamide D-ribonucleotide + H2O => beta-nicotinamide D-riboside + phosphate [cytoplasm]. Genes: TM_1878 or TM_1662. EC 3.1.3.5
- 5'-nucleotidase (NT5C): nicotinate beta-D-ribonucleotide + H2O => beta-D-ribosylnicotinate + phosphate [cytoplasm]. Genes: TM_1878 or TM_1662. EC 3.1.3.5
- 5'-nucleotidase (XMP) (NTD10): XMP + H2O => xanthosine + phosphate [cytoplasm]. Genes: TM_1878 or TM_1662. EC 3.1.3.5
- 5'-nucleotidase (IMP) (NTD11): IMP + H2O => inosine + phosphate [cytoplasm]. Genes: TM_1878 or TM_1662. EC 3.1.3.5
- 5'-nucleotidase (UMP) (NTD2): UMP + H2O => uridine + phosphate [cytoplasm]. Genes: TM_1878 or TM_1662. EC 3.1.3.5
- 5'-nucleotidase (AMP) (NTD7): AMP + H2O => adenosine + phosphate [cytoplasm]. Genes: TM_1878 or TM_1662. EC 3.1.3.5
- 6-phosphogluconolactonase (PGL): 6-phospho-D-glucono-1,5-lactone + H2O => 6-phospho-D-gluconate + H(+) [cytoplasm]. Genes: TM_1154. EC 3.1.1.31
- Glycerophosphodiester phosphodiesterase (Glycerophosphocholine) (GPDDA1): sn-glycerol 3-phosphocholine + H2O => sn-glycerol 3-phosphate + H(+) + choline [cytoplasm]. Genes: TM_1621. EC 3.1.4.46, 3.1.4.2
- Fructose-bisphosphatase (FBP): beta-D-fructose 1,6-bisphosphate + H2O => beta-D-fructose 6-phosphate + phosphate [cytoplasm]. Genes: TM_1415. EC 3.1.3.11
- 5'-nucleotidase (CMP) (NTD4): CMP + H2O => cytidine + phosphate [cytoplasm]. Genes: TM_1878 or TM_1662. EC 3.1.3.5
- Pyrimidine phosphatase (PMDPHT): 5-amino-6-(5-phospho-D-ribitylamino)uracil + H2O => 5-amino-6-(D-ribitylamino)uracil + phosphate [cytoplasm]. EC 3.1.3.104
- Alkaline phosphatase (ALKP): dihydroxyacetone phosphate + H2O => dihydroxyacetone + phosphate [cytoplasm]. Genes: TM_0156. EC 3.1.3.1
